Organism: Oropetium thomaeum
Source: OthomaeumCyc enzyme list, placed on PMN pathways by enzyme name (computationally predicted pathway/genome database)

Steps:
1. D-glucopyranose 6-phosphate + NADP+ => 6-phospho D-glucono-1,5-lactone + NADPH + H+ (EC 1.1.1.49)
   enzyme: NADP+-dependent glucose-6-phosphate dehydrogenase, encoded by Oropetium_20150105_11938, Oropetium_20150105_25092, Oropetium_20150105_26170, Oropetium_20150105_26495, Oropetium_20150105_19800, Oropetium_20150105_02672, Oropetium_20150105_01149
2. 6-phospho D-glucono-1,5-lactone + H2O => H+ + D-gluconate 6-phosphate (EC 3.1.1.31)
   enzyme: 6-phosphogluconolactonase, encoded by Oropetium_20150105_14567, Oropetium_20150105_06603, Oropetium_20150105_16773
3. D-gluconate 6-phosphate + NADP+ => D-ribulose 5-phosphate + CO2 + NADPH (EC 1.1.1.44)
   enzyme: 6-phosphogluconate dehydrogenase, decarboxylating, encoded by Oropetium_20150105_16913, Oropetium_20150105_21444, Oropetium_20150105_09898

Genes (13): Oropetium_20150105_11938, Oropetium_20150105_25092, Oropetium_20150105_26170, Oropetium_20150105_26495, Oropetium_20150105_19800, Oropetium_20150105_02672, Oropetium_20150105_01149, Oropetium_20150105_14567, Oropetium_20150105_06603, Oropetium_20150105_16773, Oropetium_20150105_16913, Oropetium_20150105_21444, Oropetium_20150105_09898

The pathway described above is: pentose phosphate pathway (oxidative branch) I

Identifier: OXIDATIVEPENT-PWY
Pathway class: Pentose Phosphate Pathways
Part of: pentose phosphate pathway
Linked pathways: D-ribulose 5-phosphate -> pentose phosphate pathway (non-oxidative branch); D-gluconate 6-phosphate -> Entner-Doudoroff shunt
Evidence in the reference record: experimental

Summary (from the reference record of this pathway):
General Information: The pentose phosphate pathway is an alternative way of oxidizing glucose. This oxidation is coupled with NADPH synthesis. The pathway has two primary reaction sequences: the pentose phosphate pathway (oxidative branch) I and the pentose phosphate pathway (non-oxidative branch). In the former (the branch represented here), β-D-glucose 6-phosphate is oxidized to D-ribulose 5-phosphate; this step is the source of reducing equivalents for biosynthesis reactions in the shape of NADPH. The subsequent non-oxidative portion represents a series of transaldolase and transketolase reactions, in which D-ribulose 5-phosphate is converted into β-D-fructofuranose 6-phosphate and D-glyceraldehyde 3-phosphate. As a result this pathway is a source of reducing power and is also important for the conversion of hexoses to pentoses. This pathway is usually understood to be cytosolic. However, it was shown in spinach that the complete set of pentose phosphate pathway enzymes could be found in the chloroplasts of leaf cells, whereas only enzymes covering the first two steps of the pathway could be found in the cytosol [PMID 12228497].
